A KEGG organism pathway
Organism: Nissabacter sp. SGAir0207 (Prokaryotes > Bacteria > Enterobacteria > Nissabacter)
Genes are placed on KEGG's reference pathway by orthology. The organism may not use every step.

[Reaction sequence 1]
Step 1: 3-Phospho-D-glycerate => 3-Phosphonooxypyruvate. 3-Phospho-D-glycerate + NAD+ <=> 3-Phosphonooxypyruvate + NADH + H+ (R01513, EC 1.1.1.95). Catalysed by D-3-phosphoglycerate dehydrogenase / 2-oxoglutarate reductase: C1N62_02845, C1N62_05695.
Step 2: 3-Phosphonooxypyruvate => O-Phospho-L-serine. O-Phospho-L-serine + 2-Oxoglutarate <=> 3-Phosphonooxypyruvate + L-Glutamate (R04173, EC 2.6.1.52). Catalysed by phosphoserine aminotransferase: C1N62_10845.
Step 3: O-Phospho-L-serine => L-Serine. O-Phospho-L-serine + H2O <=> L-Serine + Orthophosphate (R00582, EC 3.1.3.3). Catalysed by phosphoserine phosphatase: serB (C1N62_14740).

[Reaction sequence 2 (genes listed for only part of it)]
Step 1: Glycine => L-Serine. 5,10-Methylenetetrahydrofolate + Glycine + H2O <=> Tetrahydrofolate + L-Serine (R00945, EC 2.1.2.1). Catalysed by glycine hydroxymethyltransferase: C1N62_03855.
Step 2: L-Serine => Hydroxypyruvate. Reaction R00588. No gene is listed for this step.
Step 3: Hydroxypyruvate => D-Glycerate. D-Glycerate + NAD+ <=> Hydroxypyruvate + NADH + H+ (R01388, EC 1.1.1.29). Catalysed by glycerate dehydrogenase: C1N62_19215.
Step 4: D-Glycerate => 2-Phospho-D-glycerate. Reaction R08572. No gene is listed for this step.
Step 5: 2-Phospho-D-glycerate <=> Phosphoenolpyruvate. 2-Phospho-D-glycerate <=> Phosphoenolpyruvate + H2O (R00658, EC 4.2.1.11). Catalysed by enolase 1/2/3: C1N62_13895.
Step 6: Phosphoenolpyruvate => Oxaloacetate. Orthophosphate + Oxaloacetate <=> H2O + Phosphoenolpyruvate + CO2 (R00345, EC 4.1.1.31). Catalysed by phosphoenolpyruvate carboxylase: C1N62_16815.
Step 7: Oxaloacetate => (S)-Malate. (S)-Malate + NAD+ <=> Oxaloacetate + NADH + H+ (R00342, EC 1.1.1.37). Catalysed by malate dehydrogenase: C1N62_01985.
Step 8: (S)-Malate => L-Malyl-CoA. Reaction R01256. No gene is listed for this step.
Step 9: L-Malyl-CoA => Glyoxylate. Reaction R00473. No gene is listed for this step.
Step 10: Glyoxylate => Glycine. Reaction R00588. No gene is listed for this step.

[Reaction sequence 3 (genes listed for only part of it)]
Step 1: Formaldehyde => Glycerone. Reaction R01440. No gene is listed for this step.
Step 2: Glycerone => Glycerone phosphate. Reaction R01011. No gene is listed for this step.
Step 3: Glycerone phosphate <=> D-Fructose 1,6-bisphosphate. D-Fructose 1,6-bisphosphate <=> Glycerone phosphate + D-Glyceraldehyde 3-phosphate (R01068, EC 4.1.2.13). Catalysed by fructose-bisphosphate aldolase, class II: C1N62_02815, kbaY (C1N62_08745).
Step 4: D-Fructose 1,6-bisphosphate => D-Fructose 6-phosphate. D-Fructose 1,6-bisphosphate + H2O <=> D-Fructose 6-phosphate + Orthophosphate (R00762, EC 3.1.3.11). Catalysed by fructose-1,6-bisphosphatase II: glpX (C1N62_16895); fructose-1,6-bisphosphatase I: C1N62_01955.

[Further reactions]
Acetate <=> Acetyl phosphate. ATP + Acetate <=> ADP + Acetyl phosphate (R00315, EC 2.7.2.1). Catalysed by acetate kinase: C1N62_04965.
Acetyl phosphate <=> Acetyl-CoA. Acetyl-CoA + Orthophosphate <=> CoA + Acetyl phosphate (R00230, EC 2.3.1.8). Catalysed by phosphate acetyltransferase: C1N62_04960.
Acetate <=> Acetyl-CoA. ATP + Acetate + CoA <=> AMP + Diphosphate + Acetyl-CoA (R00235, EC 6.2.1.1). Catalysed by acetyl-CoA synthetase: acs (C1N62_01585).
(2R)-3-Sulfolactate => 3-Sulfopyruvate. (2R)-3-Sulfolactate + NAD+ <=> 3-Sulfopyruvate + NADH + H+ (R07136, EC 1.1.1.37). Catalysed by malate dehydrogenase: C1N62_01985.
D-Fructose 6-phosphate => D-Fructose 1,6-bisphosphate. ATP + D-Fructose 6-phosphate <=> ADP + D-Fructose 1,6-bisphosphate (R00756, EC 2.7.1.11). Catalysed by 6-phosphofructokinase 1: pfkA (C1N62_16930).
L-Serine => 5,10-Methylenetetrahydromethanopterin. L-Serine + 5,6,7,8-Tetrahydromethanopterin <=> 5,10-Methylenetetrahydromethanopterin + Glycine + H2O (R09099, EC 2.1.2.1). Catalysed by glycine hydroxymethyltransferase: C1N62_03855.
2-Phospho-D-glycerate <=> 3-Phospho-D-glycerate (R01518, EC 5.4.2.11, 5.4.2.12). Catalysed by 2,3-bisphosphoglycerate-dependent phosphoglycerate mutase: C1N62_11750; 2,3-bisphosphoglycerate-independent phosphoglycerate mutase: C1N62_16980; 2,3-bisphosphoglycerate-dependent phosphoglycerate mutase: C1N62_14700.
Pyruvate => Phosphoenolpyruvate. ATP + Pyruvate + H2O <=> AMP + Phosphoenolpyruvate + Orthophosphate (R00199, EC 2.7.9.2). Catalysed by pyruvate, water dikinase: C1N62_09440.
Formaldehyde => Formate. Formaldehyde + NAD+ + H2O <=> Formate + NADH + H+ (R00604, EC 1.2.1.46). Catalysed by glutathione-independent formaldehyde dehydrogenase: fdhA (C1N62_18385).
S-(Hydroxymethyl)glutathione => S-Formylglutathione. S-(Hydroxymethyl)glutathione + NAD+ <=> S-Formylglutathione + NADH + H+ (R06983, EC 1.1.1.284). Catalysed by S-(hydroxymethyl)glutathione dehydrogenase / alcohol dehydrogenase: C1N62_11085, C1N62_20150.
S-Formylglutathione => Formate. S-Formylglutathione + H2O <=> Formate + Glutathione (R00527, EC 3.1.2.12). Catalysed by S-formylglutathione hydrolase: fghA (C1N62_11090).
Methylamine => N-Methyl-L-glutamate. Methylamine + L-Glutamate <=> Ammonia + N-Methyl-L-glutamate (R01586, EC 2.1.1.21). Catalysed by methylamine---glutamate N-methyltransferase subunit A: C1N62_18510; methylamine---glutamate N-methyltransferase subunit B: C1N62_18505; methylamine---glutamate N-methyltransferase subunit C: C1N62_18500.

Name of this pathway: Methane metabolism - Nissabacter sp. SGAir0207
KEGG pathway nig00680
Class: Metabolism > Energy metabolism

[Modules complete in this genome]
Serine biosynthesis, glycerate-3P => serine (M00020)
